Glycine, serine, alanine, and threonine metabolism in Polynesia massiliensis MS3
Subsystem of AGORA2 Polynesia massiliensis MS3, a genome-scale metabolic model of Polynesia massiliensis MS3, version 2.01. It holds 17 reactions and 48 genes.
Reactions are grouped by the subsystem they have in other AGORA2 strains.

1. aspartate kinase, irreversible (ASPKi)
   L-aspartate + ATP -> 4-Phospho-L-aspartate + ADP  (cytoplasm)
   Genes: Polynesia_massiliensis_MS3.RAST.CDS.7383

2. aspartate-semialdehyde dehydrogenase (ASAD), EC 1.2.1.11
   L-Aspartate 4-semialdehyde + NADP+ + phosphate <-> 4-Phospho-L-aspartate + H+ + NADPH  (cytoplasm)
   Genes: Polynesia_massiliensis_MS3.RAST.CDS.719
   MetaNetX MNXR832

3. Choline sulfate sulfohydrolase (CHOLSH), EC 3.1.6.6
   Choline sulfate + H2O -> Choline + H+ + sulfate  (cytoplasm)
   Genes: Polynesia_massiliensis_MS3.RAST.CDS.3023 or Polynesia_massiliensis_MS3.RAST.CDS.5324 or Polynesia_massiliensis_MS3.RAST.CDS.5331 or Polynesia_massiliensis_MS3.RAST.CDS.6602 or Polynesia_massiliensis_MS3.RAST.CDS.65 or Polynesia_massiliensis_MS3.RAST.CDS.2190 or Polynesia_massiliensis_MS3.RAST.CDS.5590 or Polynesia_massiliensis_MS3.RAST.CDS.2194 or Polynesia_massiliensis_MS3.RAST.CDS.3522 or Polynesia_massiliensis_MS3.RAST.CDS.2510 or Polynesia_massiliensis_MS3.RAST.CDS.137 or Polynesia_massiliensis_MS3.RAST.CDS.3687 or Polynesia_massiliensis_MS3.RAST.CDS.6277 or Polynesia_massiliensis_MS3.RAST.CDS.783 or Polynesia_massiliensis_MS3.RAST.CDS.3685 or Polynesia_massiliensis_MS3.RAST.CDS.7445 or Polynesia_massiliensis_MS3.RAST.CDS.6287 or Polynesia_massiliensis_MS3.RAST.CDS.5330 or Polynesia_massiliensis_MS3.RAST.CDS.2870 or Polynesia_massiliensis_MS3.RAST.CDS.6533 or Polynesia_massiliensis_MS3.RAST.CDS.3684 or Polynesia_massiliensis_MS3.RAST.CDS.5329 or Polynesia_massiliensis_MS3.RAST.CDS.5757 or Polynesia_massiliensis_MS3.RAST.CDS.7462
   MetaNetX MNXR1156

4. Glycine Hydroxymethyltransferase, Reversible (GHMT2r), EC 2.1.2.1
   L-serine + 5,6,7,8-Tetrahydrofolate <-> Glycine + H2O + 5,10-Methylenetetrahydrofolate  (cytoplasm)
   Genes: Polynesia_massiliensis_MS3.RAST.CDS.7376
   Rhea 15484; KEGG R00945; MetaNetX MNXR100142

5. glycine-cleavage complex (GCCa), EC 1.4.4.2
   Glycine + H+ + Lipoylprotein -> S-Aminomethyldihydrolipoylprotein + CO2  (cytoplasm)
   Genes: Polynesia_massiliensis_MS3.RAST.CDS.6935 or Polynesia_massiliensis_MS3.RAST.CDS.6934
   MetaNetX MNXR55549

6. glycine cleavage complex (GCCb), EC 2.1.2.10
   S-Aminomethyldihydrolipoylprotein + 5,6,7,8-Tetrahydrofolate -> Dihydrolipolprotein + 5,10-Methylenetetrahydrofolate + Ammonium  (cytoplasm)
   Genes: Polynesia_massiliensis_MS3.RAST.CDS.1570 and Polynesia_massiliensis_MS3.RAST.CDS.6933
   MetaNetX MNXR82977

7. glycine-cleavage complex (GCCc), EC 1.8.1.4
   Dihydrolipolprotein + NAD+ -> H+ + Lipoylprotein + NADH  (cytoplasm)
   Genes: Polynesia_massiliensis_MS3.RAST.CDS.6937 or (unknown gene and Polynesia_massiliensis_MS3.RAST.CDS.6933) or (Polynesia_massiliensis_MS3.RAST.CDS.6933 and Polynesia_massiliensis_MS3.RAST.CDS.6935 and Polynesia_massiliensis_MS3.RAST.CDS.6934)
   MetaNetX MNXR2572

8. homoserine dehydrogenase (NADH) (HSDx), EC 1.1.1.3
   L-homoserine + NAD+ <-> L-Aspartate 4-semialdehyde + H+ + NADH  (cytoplasm)
   Genes: Polynesia_massiliensis_MS3.RAST.CDS.7381
   MetaNetX MNXR3044

9. homoserine dehydrogenase (NADPH) (HSDy), EC 1.1.1.3
   L-homoserine + NADP+ <-> L-Aspartate 4-semialdehyde + H+ + NADPH  (cytoplasm)
   Genes: Polynesia_massiliensis_MS3.RAST.CDS.7381
   MetaNetX MNXR3045

10. homoserine kinase (HSK), EC 2.7.1.39
   ATP + L-homoserine -> ADP + H+ + O-phosphonato-L-homoserine(2-)  (cytoplasm)
   Genes: Polynesia_massiliensis_MS3.RAST.CDS.3906
   Rhea 13988; KEGG R01771; MetaNetX MNXR100737

11. Threonine Synthase (THRS), EC 4.2.3.1
   H2O + O-phosphonato-L-homoserine(2-) -> phosphate + L-threonine  (cytoplasm)
   Genes: Polynesia_massiliensis_MS3.RAST.CDS.2497
   KEGG R01466; MetaNetX MNXR104846

12. Threonine aldolase (THRAi)
   L-threonine -> Acetaldehyde + Glycine  (cytoplasm)
   Genes: Polynesia_massiliensis_MS3.RAST.CDS.4150

13. L-threonine dehydrogenase (THRD), EC 1.1.1.103
   NAD+ + L-threonine -> L-2-amino-3-oxobutanoic acid + H+ + NADH  (cytoplasm)
   Genes: Polynesia_massiliensis_MS3.RAST.CDS.1639 or Polynesia_massiliensis_MS3.RAST.CDS.7310
   MetaNetX MNXR69968

14. L-Threonine Deaminase (THRD_L), EC 4.3.1.19
   L-threonine -> 2-Oxobutanoate + Ammonium  (cytoplasm)
   Genes: Polynesia_massiliensis_MS3.RAST.CDS.5163
   KEGG R00996; MetaNetX MNXR104714

15. 3-Phospho-D-glycerateNAD+ 2-oxidoreductase (PGCDr), EC 1.1.1.95
   3-Phospho-D-glycerate + NAD+ <-> 3-phosphonatooxypyruvate(3-) + H+ + NADH  (cytoplasm)
   Genes: Polynesia_massiliensis_MS3.RAST.CDS.3617 or Polynesia_massiliensis_MS3.RAST.CDS.799 or Polynesia_massiliensis_MS3.RAST.CDS.2411 or Polynesia_massiliensis_MS3.RAST.CDS.1828 or Polynesia_massiliensis_MS3.RAST.CDS.6692 or Polynesia_massiliensis_MS3.RAST.CDS.5194 or Polynesia_massiliensis_MS3.RAST.CDS.197
   MetaNetX MNXR4184

16. Phosphoserine Transaminase (PSERT), EC 2.6.1.52
   3-phosphonatooxypyruvate(3-) + L-glutamate -> 2-Oxoglutarate + O-Phospho-L-serine  (cytoplasm)
   Genes: Polynesia_massiliensis_MS3.RAST.CDS.6693
   Rhea 14332; KEGG R04173; MetaNetX MNXR103225

17. d_Serine deaminase (SERD_D), EC 4.3.1.18
   D-serine -> Ammonium + Pyruvate  (cytoplasm)
   Genes: Polynesia_massiliensis_MS3.RAST.CDS.7142
   MetaNetX MNXR84189